Organism: Acinetobacter junii SH205
Category: Metabolite Pathway / Metabolic
Propagated by homology from SMP0002105

Description
Ethylene glycol, or 1,2-ethanediol, is used to produce substances such as plastics, solvents, surfactants, explosives and cosmetics. Many of these are discarded into waste treatment and landfills. Both aerobic and anaerobic microorganisms can degrade ethylene glycol. While ethylene glycol cannot be used as a carbon source by wild-type E.coli, it can be utilized by isolated mutant strains. These strains contain two regulatory mutations: a mutation that increases propanediol oxidoreductase levels which functions to metabolize propanediol, and increased activity of Glycolaldehyde dehydrogenase to produce glycolate from glycolaldehyde.

Genes in the diagram
mdh, HMPREF0026_02096

Compounds and other labels in the diagram
Ethylene glycol; Glycolaldehyde; Glycolic acid; Hydrogen Ion; NAD; NADH; Water

Pathway: Ethylene Glycol Degradation (SMP0349963)